DNA replication in Pelodiscus sinensis

Class: Genetic information processing. Proteins placed by automatic annotation (unreviewed entries).

Member: ribonucleoside-diphosphate reductase (EC 1.17.4.1). Genes: ENSPSIG00000009512.1 (K7FRI2)
  a 2'-deoxyribonucleoside 5'-diphosphate + [thioredoxin]-disulfide + H2O = a ribonucleoside 5'-diphosphate + [thioredoxin]-dithiol [RHEA:23252]
